EMBL GEMs Legionella nautarum ATCC 49506: Cell Envelope Biosynthesis
Organism: Legionella nautarum ATCC 49506
117 reactions and 40 genes.
The model file names no subsystems; reactions are grouped by the subsystem or pathway that their identifiers have in BiGG, VMH, KEGG or MetaCyc, so a group may be only a fragment of its pathway.

reaction | equation | compartment | EC | gene rule | PMID
3-oxoacyl-[acyl-carrier-protein] reductase (n-C4:0) | Acetoacetyl-ACP + H+ + Nicotinamide adenine dinucleotide phosphate - reduced <=> (3R)-3-Hydroxyacyl-[acyl-carrier protein] + Nicotinamide adenine dinucleotide phosphate | cytosol | 1.1.1.100 | WP_058504280.1 or WP_058505783.1 or WP_058505784.1 | -
3-hydroxyacyl-[acyl-carrier-protein] dehydratase (n-C4:0) | (3R)-3-Hydroxyacyl-[acyl-carrier protein] => But-2-enoyl-[acyl-carrier protein] + H2O | cytosol | 4.2.1.58 | WP_058503449.1 | -
Enoyl-[acyl-carrier-protein] reductase (NADH) (n-C4:0) | But-2-enoyl-[acyl-carrier protein] + H+ + Nicotinamide adenine dinucleotide - reduced => Butyryl-ACP (n-C4:0ACP) + Nicotinamide adenine dinucleotide | cytosol | 2.3.1.- | WP_058505609.1 or WP_083503816.1 | -
3-oxoacyl-[acyl-carrier-protein] synthase (n-C6:0) | Butyryl-ACP (n-C4:0ACP) + H+ + Malonyl-[acyl-carrier protein] => 3-Oxohexanoyl-[acyl-carrier protein] + Acyl carrier protein + CO2 | cytosol | 2.3.1.86 | WP_058503733.1 or WP_058504282.1 or WP_058505294.1 | -
3-oxoacyl-[acyl-carrier-protein] reductase (n-C6:0) | 3-Oxohexanoyl-[acyl-carrier protein] + H+ + Nicotinamide adenine dinucleotide phosphate - reduced <=> (R)-3-Hydroxyhexanoyl-[acyl-carrier protein] + Nicotinamide adenine dinucleotide phosphate | cytosol | 2.3.1.86 | WP_058504280.1 or WP_058505783.1 or WP_058505784.1 | -
3-hydroxyacyl-[acyl-carrier-protein] dehydratase (n-C6:0) | (R)-3-Hydroxyhexanoyl-[acyl-carrier protein] => H2O + Trans-Hex-2-enoyl-[acyl-carrier protein] | cytosol | 4.2.1.59 | WP_058503449.1 | -
Enoyl-[acyl-carrier-protein] reductase (NADH) (n-C6:0) | H+ + Nicotinamide adenine dinucleotide - reduced + Trans-Hex-2-enoyl-[acyl-carrier protein] => Hexanoyl-ACP (n-C6:0ACP) + Nicotinamide adenine dinucleotide | cytosol | 2.3.1.- | WP_058505609.1 or WP_083503816.1 | -
3-oxoacyl-[acyl-carrier-protein] synthase (n-C8:0) | H+ + Hexanoyl-ACP (n-C6:0ACP) + Malonyl-[acyl-carrier protein] => 3-Oxooctanoyl-[acyl-carrier protein] + Acyl carrier protein + CO2 | cytosol | 2.3.1.86 | WP_058503733.1 or WP_058504282.1 or WP_058505294.1 | -
3-oxoacyl-[acyl-carrier-protein] reductase (n-C8:0) | 3-Oxooctanoyl-[acyl-carrier protein] + H+ + Nicotinamide adenine dinucleotide phosphate - reduced <=> (R)-3-Hydroxyoctanoyl-[acyl-carrier protein] + Nicotinamide adenine dinucleotide phosphate | cytosol | 2.3.1.86 | WP_058504280.1 or WP_058505783.1 or WP_058505784.1 | -
3-hydroxyacyl-[acyl-carrier-protein] dehydratase (n-C8:0) | (R)-3-Hydroxyoctanoyl-[acyl-carrier protein] => H2O + Trans-Oct-2-enoyl-[acyl-carrier protein] | cytosol | 4.2.1.59 | WP_058503449.1 | -
Enoyl-[acyl-carrier-protein] reductase (NADH) (n-C8:0) | H+ + Nicotinamide adenine dinucleotide - reduced + Trans-Oct-2-enoyl-[acyl-carrier protein] => Nicotinamide adenine dinucleotide + Octanoyl-ACP (n-C8:0ACP) | cytosol | 2.3.1.- | WP_058505609.1 or WP_083503816.1 | -
3-oxoacyl-[acyl-carrier-protein] synthase (n-C10:0) | H+ + Malonyl-[acyl-carrier protein] + Octanoyl-ACP (n-C8:0ACP) => 3-Oxodecanoyl-[acyl-carrier protein] + Acyl carrier protein + CO2 | cytosol | 2.3.1.86 | WP_058503733.1 or WP_058504282.1 or WP_058505294.1 | -
3-oxoacyl-[acyl-carrier-protein] reductase (n-C10:0) | 3-Oxodecanoyl-[acyl-carrier protein] + H+ + Nicotinamide adenine dinucleotide phosphate - reduced <=> (R)-3-Hydroxydecanoyl-[acyl-carrier protein] + Nicotinamide adenine dinucleotide phosphate | cytosol | 2.3.1.86 | WP_058504280.1 or WP_058505783.1 or WP_058505784.1 | -
3-hydroxyacyl-[acyl-carrier-protein] dehydratase (n-C10:0) | (R)-3-Hydroxydecanoyl-[acyl-carrier protein] => H2O + Trans-Dec-2-enoyl-[acyl-carrier protein] | cytosol | 4.2.1.59 | WP_058503449.1 | -
Enoyl-[acyl-carrier-protein] reductase (NADH) (n-C10:0) | H+ + Nicotinamide adenine dinucleotide - reduced + Trans-Dec-2-enoyl-[acyl-carrier protein] => Decanoyl-ACP (n-C10:0ACP) + Nicotinamide adenine dinucleotide | cytosol | 2.3.1.- | WP_058505609.1 or WP_083503816.1 | -
3-oxoacyl-[acyl-carrier-protein] synthase (n-C12:0) | Decanoyl-ACP (n-C10:0ACP) + H+ + Malonyl-[acyl-carrier protein] => 3-Oxododecanoyl-[acyl-carrier protein] + Acyl carrier protein + CO2 | cytosol | 2.3.1.86 | WP_058503733.1 or WP_058504282.1 or WP_058505294.1 | -
3-oxoacyl-[acyl-carrier-protein] reductase (n-C12:0) | 3-Oxododecanoyl-[acyl-carrier protein] + H+ + Nicotinamide adenine dinucleotide phosphate - reduced <=> (R)-3-Hydroxydodecanoyl-[acyl-carrier protein] + Nicotinamide adenine dinucleotide phosphate | cytosol | 2.3.1.86 | WP_058504280.1 or WP_058505783.1 or WP_058505784.1 | -
3-hydroxyacyl-[acyl-carrier-protein] dehydratase (n-C12:0) | (R)-3-Hydroxydodecanoyl-[acyl-carrier protein] => H2O + Trans-Dodec-2-enoyl-[acyl-carrier protein] | cytosol | 4.2.1.59 | WP_058503449.1 | -
Enoyl-[acyl-carrier-protein] reductase (NADH) (n-C12:0) | H+ + Nicotinamide adenine dinucleotide - reduced + Trans-Dodec-2-enoyl-[acyl-carrier protein] => Dodecanoyl-ACP (n-C12:0ACP) + Nicotinamide adenine dinucleotide | cytosol | 2.3.1.- | WP_058505609.1 or WP_083503816.1 | -
3-oxoacyl-[acyl-carrier-protein] synthase (n-C14:0) | Dodecanoyl-ACP (n-C12:0ACP) + H+ + Malonyl-[acyl-carrier protein] => 3-Oxotetradecanoyl-[acyl-carrier protein] + Acyl carrier protein + CO2 | cytosol | 2.3.1.86 | WP_058503733.1 or WP_058504282.1 or WP_058505294.1 | -
3-oxoacyl-[acyl-carrier-protein] reductase (n-C14:0) | 3-Oxotetradecanoyl-[acyl-carrier protein] + H+ + Nicotinamide adenine dinucleotide phosphate - reduced <=> (R)-3-Hydroxytetradecanoyl-[acyl-carrier protein] + Nicotinamide adenine dinucleotide phosphate | cytosol | 2.3.1.86 | WP_058504280.1 or WP_058505783.1 or WP_058505784.1 | -
3-hydroxyacyl-[acyl-carrier-protein] dehydratase (n-C14:0) | (R)-3-Hydroxytetradecanoyl-[acyl-carrier protein] => H2O + Trans-Tetradec-2-enoyl-[acyl-carrier protein] | cytosol | 4.2.1.59 | WP_058503449.1 | -
Enoyl-[acyl-carrier-protein] reductase (NADH) (n-C14:0) | H+ + Nicotinamide adenine dinucleotide - reduced + Trans-Tetradec-2-enoyl-[acyl-carrier protein] => Myristoyl-ACP (n-C14:0ACP) + Nicotinamide adenine dinucleotide | cytosol | 2.3.1.- | WP_058505609.1 or WP_083503816.1 | -
3-oxoacyl-[acyl-carrier-protein] synthase (n-C16:0) | H+ + Malonyl-[acyl-carrier protein] + Myristoyl-ACP (n-C14:0ACP) => 3-Oxohexadecanoyl-[acyl-carrier protein] + Acyl carrier protein + CO2 | cytosol | 2.3.1.86 | WP_058503733.1 or WP_058504282.1 or WP_058505294.1 | -
3-oxoacyl-[acyl-carrier-protein] reductase (n-C16:0) | 3-Oxohexadecanoyl-[acyl-carrier protein] + H+ + Nicotinamide adenine dinucleotide phosphate - reduced <=> R-3-hydroxypalmitoyl-[acyl-carrier protein] + Nicotinamide adenine dinucleotide phosphate | cytosol | 2.3.1.86 | WP_058504280.1 or WP_058505783.1 or WP_058505784.1 | -
3-hydroxyacyl-[acyl-carrier-protein] dehydratase (n-C16:0) | R-3-hydroxypalmitoyl-[acyl-carrier protein] => H2O + Trans-Hexadec-2-enoyl-[acyl-carrier protein] | cytosol | 4.2.1.59 | WP_058503449.1 | -
Enoyl-[acyl-carrier-protein] reductase (NADH) (n-C16:0) | H+ + Nicotinamide adenine dinucleotide - reduced + Trans-Hexadec-2-enoyl-[acyl-carrier protein] => Nicotinamide adenine dinucleotide + Palmitoyl-ACP (n-C16:0ACP) | cytosol | 1.3.1.9 | WP_058505609.1 or WP_083503816.1 | -
3-oxoacyl-[acyl-carrier-protein] synthase (n-C18:0) | H+ + Malonyl-[acyl-carrier protein] + Palmitoyl-ACP (n-C16:0ACP) => 3-Oxooctadecanoyl-[acyl-carrier protein] + Acyl carrier protein + CO2 | cytosol | 2.3.1.41 | WP_058503733.1 or WP_058504282.1 or WP_058505294.1 | -
3-oxoacyl-[acyl-carrier-protein] reductase (n-C18:0) | 3-Oxooctadecanoyl-[acyl-carrier protein] + H+ + Nicotinamide adenine dinucleotide phosphate - reduced <=> (R)-3-Hydroxyoctadecanoyl-[acyl-carrier protein] + Nicotinamide adenine dinucleotide phosphate | cytosol | 1.1.1.100 | WP_058504280.1 or WP_058505783.1 or WP_058505784.1 | -
3-hydroxyacyl-[acyl-carrier-protein] dehydratase (n-C18:0) | (R)-3-Hydroxyoctadecanoyl-[acyl-carrier protein] => H2O + Trans-octadec-2-enoyl-[acyl-carrier protein] | cytosol | 4.2.1.61 | WP_058503449.1 | -
Enoyl-[acyl-carrier-protein] reductase (NADH) (n-C18:0) | H+ + Nicotinamide adenine dinucleotide - reduced + Trans-octadec-2-enoyl-[acyl-carrier protein] => Nicotinamide adenine dinucleotide + Octadecanoyl-ACP (n-C18:0ACP) | cytosol | 1.3.1.9 | WP_058505609.1 or WP_083503816.1 | -
Enoyl-[acyl-carrier-protein] reductase (NADPH) (n-C18:0) | H+ + Nicotinamide adenine dinucleotide phosphate - reduced + Trans-octadec-2-enoyl-[acyl-carrier protein] => Nicotinamide adenine dinucleotide phosphate + Octadecanoyl-ACP (n-C18:0ACP) | cytosol | 1.3.1.10 | WP_058505609.1 or WP_083503816.1 | -
Acyl-[acyl-carrier-protein] synthetase (n-C14:0) | Acyl carrier protein + ATP + Tetradecanoate (n-C14:0) => AMP + Myristoyl-ACP (n-C14:0ACP) + Diphosphate | cytosol | 6.2.1.20 | WP_058504973.1 or WP_058505395.1 or (WP_058504281.1 and WP_058505395.1) | -
Acyl-[acyl-carrier-protein] synthetase  (n-C14:1) | Acyl carrier protein + ATP + Tetradecenoate (n-C14:1) => AMP + Diphosphate + Cis-tetradec-7-enoyl-[acyl-carrier protein] (n-C14:1) | cytosol | 6.2.1.20 | WP_058504973.1 or WP_058505395.1 or (WP_058504281.1 and WP_058505395.1) | -
3-oxoacyl-[acyl-carrier-protein] synthase (n-C16:1) | H+ + Malonyl-[acyl-carrier protein] + Cis-tetradec-7-enoyl-[acyl-carrier protein] (n-C14:1) => 3-oxo-cis-palm-9-eoyl-[acyl-carrier protein] + Acyl carrier protein + CO2 | cytosol | 2.3.1.41 | WP_058505294.1 | -
3-oxoacyl-[acyl-carrier-protein] reductase (n-C16:1) | 3-oxo-cis-palm-9-eoyl-[acyl-carrier protein] + H+ + Nicotinamide adenine dinucleotide phosphate - reduced => (R)-3-hydroxy-cis-palm-9-eoyl-[acyl-carrier protein] + Nicotinamide adenine dinucleotide phosphate | cytosol | 1.1.1.100 | WP_058504280.1 or WP_058505783.1 or WP_058505784.1 | -
3-hydroxyacyl-[acyl-carrier-protein] dehydratase (n-C16:1) | (R)-3-hydroxy-cis-palm-9-eoyl-[acyl-carrier protein] => H2O + Trans-3-cis-9-palmitoleoyl-[acyl-carrier protein] | cytosol | 4.2.1.61 | WP_058503449.1 | -
Enoyl-[acyl-carrier-protein] reductase (NADH) (n-C16:1) | H+ + Nicotinamide adenine dinucleotide - reduced + Trans-3-cis-9-palmitoleoyl-[acyl-carrier protein] => Cis-hexadec-9-enoyl-[acyl-carrier protein] (n-C16:1) + Nicotinamide adenine dinucleotide | cytosol | 1.3.1.9 | WP_058505609.1 or WP_083503816.1 | -
3-oxoacyl-[acyl-carrier-protein] synthase (n-C18:1) | H+ + Cis-hexadec-9-enoyl-[acyl-carrier protein] (n-C16:1) + Malonyl-[acyl-carrier protein] => 3-oxo-cis-vacc-11-enoyl-[acyl-carrier protein] + Acyl carrier protein + CO2 | cytosol | 2.3.1.179 | WP_058503733.1 or WP_058504282.1 or WP_058505294.1 | -
3-oxoacyl-[acyl-carrier-protein] reductase (n-C18:1) | 3-oxo-cis-vacc-11-enoyl-[acyl-carrier protein] + H+ + Nicotinamide adenine dinucleotide phosphate - reduced => (R)-3-hydroxy-cis-vacc-11-enoyl-[acyl-carrier protein] + Nicotinamide adenine dinucleotide phosphate | cytosol | 1.1.1.100 | WP_058504280.1 or WP_058505783.1 or WP_058505784.1 | -
3-hydroxyacyl-[acyl-carrier-protein] dehydratase (n-C18:1) | (R)-3-hydroxy-cis-vacc-11-enoyl-[acyl-carrier protein] => H2O + Trans-3-cis-11-vacceoyl-[acyl-carrier protein] | cytosol | 4.2.1.61 | WP_058503449.1 | -
Enoyl-[acyl-carrier-protein] reductase (NADH) (n-C18:1) | H+ + Nicotinamide adenine dinucleotide - reduced + Trans-3-cis-11-vacceoyl-[acyl-carrier protein] => Nicotinamide adenine dinucleotide + Cis-octadec-11-enoyl-[acyl-carrier protein] (n-C18:1) | cytosol | 1.3.1.9 | WP_058505609.1 or WP_083503816.1 | -
Enoyl-[acyl-carrier-protein] reductase (NADPH) (n-C18:1) | H+ + Nicotinamide adenine dinucleotide phosphate - reduced + Trans-3-cis-11-vacceoyl-[acyl-carrier protein] => Nicotinamide adenine dinucleotide phosphate + Cis-octadec-11-enoyl-[acyl-carrier protein] (n-C18:1) | cytosol | 1.3.1.10 | WP_058505609.1 or WP_083503816.1 | -
Acyl-[acyl-carrier-protein] synthetase  (n-C16:0) | Acyl carrier protein + ATP + Hexadecanoate (n-C16:0) => AMP + Palmitoyl-ACP (n-C16:0ACP) + Diphosphate | cytosol | 6.2.1.20 | WP_058504973.1 or WP_058505395.1 or (WP_058504281.1 and WP_058505395.1) | -
Acyl-[acyl-carrier-protein] synthetase  (n-C16:1) | Acyl carrier protein + ATP + Hexadecenoate (n-C16:1) => AMP + Cis-hexadec-9-enoyl-[acyl-carrier protein] (n-C16:1) + Diphosphate | cytosol | - | WP_058504973.1 or WP_058505395.1 or (WP_058504281.1 and WP_058505395.1) | -
Acyl-[acyl-carrier-protein] synthetase  (n-C18:1) | Acyl carrier protein + ATP + Octadecenoate (n-C18:1) => AMP + Cis-octadec-11-enoyl-[acyl-carrier protein] (n-C18:1) + Diphosphate | cytosol | - | WP_058504973.1 or WP_058505395.1 or (WP_058504281.1 and WP_058505395.1) | -
Acyl-[acyl-carrier-protein] synthetase  (n-C18:0) | Acyl carrier protein + ATP + Octadecanoate (n-C18:0) => AMP + Octadecanoyl-ACP (n-C18:0ACP) + Diphosphate | cytosol | 6.2.1.20 | WP_058504973.1 or (WP_058504281.1 and WP_058505395.1) | -
Acyl-[acyl-carrier-protein] synthetase  (n-C12:0) | Acyl carrier protein + ATP + Dodecanoate (n-C12:0) => AMP + Dodecanoyl-ACP (n-C12:0ACP) + Diphosphate | cytosol | 6.2.1. | WP_058504973.1 or (WP_058504281.1 and WP_058505395.1) | -
Acyl-[acyl-carrier-protein] synthetase  (n-C10:0) | Acyl carrier protein + ATP + Decanoate (n-C10:0) => AMP + Decanoyl-ACP (n-C10:0ACP) + Diphosphate | cytosol | 6.2.1.20 | WP_058504973.1 or (WP_058504281.1 and WP_058505395.1) | -
Fatty-acyl-ACP hydrolase | Decanoyl-ACP (n-C10:0ACP) + H2O => Acyl carrier protein + Decanoate (n-C10:0) + H+ | cytosol | 3.1.2.21 | - | -
Acyl-[acyl-carrier-protein] synthetase  (n-C8:0) | Acyl carrier protein + ATP + Octanoate (n-C8:0) => AMP + Octanoyl-ACP (n-C8:0ACP) + Diphosphate | cytosol | 6.2.1. | WP_058504973.1 or (WP_058504281.1 and WP_058505395.1) | -
Fatty-acyl-ACP hydrolase | H2O + Octanoyl-ACP (n-C8:0ACP) => Acyl carrier protein + H+ + Octanoate (n-C8:0) | cytosol | 3.1.2.21 | - | -
Enoyl-[acyl-carrier-protein] reductase (NADPH) (n-C16:1) | H+ + Nicotinamide adenine dinucleotide phosphate - reduced + Trans-3-cis-9-palmitoleoyl-[acyl-carrier protein] => Cis-hexadec-9-enoyl-[acyl-carrier protein] (n-C16:1) + Nicotinamide adenine dinucleotide phosphate | cytosol | 1.3.1.10 | WP_058505609.1 or WP_083503816.1 | -
Enoyl-[acyl-carrier-protein] reductase (NADPH) (n-C16:0) | H+ + Nicotinamide adenine dinucleotide phosphate - reduced + Trans-Hexadec-2-enoyl-[acyl-carrier protein] => Nicotinamide adenine dinucleotide phosphate + Palmitoyl-ACP (n-C16:0ACP) | cytosol | 1.3.1.10 | WP_058505609.1 or WP_083503816.1 | -
Enoyl-[acyl-carrier-protein] reductase (NADPH) (n-C14:0) | H+ + Nicotinamide adenine dinucleotide phosphate - reduced + Trans-Tetradec-2-enoyl-[acyl-carrier protein] => Myristoyl-ACP (n-C14:0ACP) + Nicotinamide adenine dinucleotide phosphate | cytosol | 2.3.1.86 | WP_058505609.1 or WP_083503816.1 | -
Enoyl-[acyl-carrier-protein] reductase (NADPH) (n-C12:0) | H+ + Nicotinamide adenine dinucleotide phosphate - reduced + Trans-Dodec-2-enoyl-[acyl-carrier protein] => Dodecanoyl-ACP (n-C12:0ACP) + Nicotinamide adenine dinucleotide phosphate | cytosol | 2.3.1.86 | WP_058505609.1 or WP_083503816.1 | -
Enoyl-[acyl-carrier-protein] reductase (NADPH) (n-C10:0) | H+ + Nicotinamide adenine dinucleotide phosphate - reduced + Trans-Dec-2-enoyl-[acyl-carrier protein] => Decanoyl-ACP (n-C10:0ACP) + Nicotinamide adenine dinucleotide phosphate | cytosol | 2.3.1.86 | WP_058505609.1 or WP_083503816.1 | -
Trans-2-decenoyl-ACP isomerase | Trans-Dec-2-enoyl-[acyl-carrier protein] <=> Cis-dec-3-enoyl-[acyl-carrier protein] (n-C10:1) | cytosol | - | WP_058503449.1 | -
3-oxoacyl-[acyl-carrier-protein] synthase (n-C12:1) | Cis-dec-3-enoyl-[acyl-carrier protein] (n-C10:1) + H+ + Malonyl-[acyl-carrier protein] => 3-oxo-cis-dodec-5-enoyl-[acyl-carrier protein] + Acyl carrier protein + CO2 | cytosol | 2.3.1.41 | WP_058505294.1 | -
3-oxoacyl-[acyl-carrier-protein] reductase (n-C12:1) | 3-oxo-cis-dodec-5-enoyl-[acyl-carrier protein] + H+ + Nicotinamide adenine dinucleotide phosphate - reduced => (R)-3-hydroxy-cis-dodec-5-enoyl-[acyl-carrier protein] + Nicotinamide adenine dinucleotide phosphate | cytosol | 1.1.1.100 | WP_058504280.1 or WP_058505783.1 or WP_058505784.1 | -
3-hydroxyacyl-[acyl-carrier-protein] dehydratase (n-C12:1) | (R)-3-hydroxy-cis-dodec-5-enoyl-[acyl-carrier protein] => H2O + Trans-3-cis-5-dodecenoyl-[acyl-carrier protein] | cytosol | 4.2.1.61 | WP_058503449.1 | -
Enoyl-[acyl-carrier-protein] reductase (NADH) (n-C12:1) | H+ + Nicotinamide adenine dinucleotide - reduced + Trans-3-cis-5-dodecenoyl-[acyl-carrier protein] => Cis-dodec-5-enoyl-[acyl-carrier protein] (n-C12:1) + Nicotinamide adenine dinucleotide | cytosol | 1.3.1.9 | WP_058505609.1 or WP_083503816.1 | -
3-oxoacyl-[acyl-carrier-protein] synthase (n-C14:1) | Cis-dodec-5-enoyl-[acyl-carrier protein] (n-C12:1) + H+ + Malonyl-[acyl-carrier protein] => 3-oxo-cis-myristol-7-eoyl-[acyl-carrier protein] + Acyl carrier protein + CO2 | cytosol | 2.3.1.41 | WP_058505294.1 | -
3-oxoacyl-[acyl-carrier-protein] reductase (n-C14:1) | 3-oxo-cis-myristol-7-eoyl-[acyl-carrier protein] + H+ + Nicotinamide adenine dinucleotide phosphate - reduced => (R)-3-hydroxy-cis-myristol-7-eoyl-[acyl-carrier protein] + Nicotinamide adenine dinucleotide phosphate | cytosol | 1.1.1.100 | WP_058504280.1 or WP_058505783.1 or WP_058505784.1 | -
3-hydroxyacyl-[acyl-carrier-protein] dehydratase (n-C14:1) | (R)-3-hydroxy-cis-myristol-7-eoyl-[acyl-carrier protein] => H2O + Trans-3-cis-7-myristoleoyl-[acyl-carrier protein] | cytosol | 4.2.1.61 | WP_058503449.1 | -
Enoyl-[acyl-carrier-protein] reductase (NADH) (n-C14:1) | H+ + Nicotinamide adenine dinucleotide - reduced + Trans-3-cis-7-myristoleoyl-[acyl-carrier protein] => Nicotinamide adenine dinucleotide + Cis-tetradec-7-enoyl-[acyl-carrier protein] (n-C14:1) | cytosol | 1.3.1.9 | WP_058505609.1 or WP_083503816.1 | -
Enoyl-[acyl-carrier-protein] reductase (NADPH) (n-C14:1) | H+ + Nicotinamide adenine dinucleotide phosphate - reduced + Trans-3-cis-7-myristoleoyl-[acyl-carrier protein] => Nicotinamide adenine dinucleotide phosphate + Cis-tetradec-7-enoyl-[acyl-carrier protein] (n-C14:1) | cytosol | 1.3.1.10 | WP_058505609.1 or WP_083503816.1 | -
Enoyl-[acyl-carrier-protein] reductase (NADPH) (n-C12:1) | H+ + Nicotinamide adenine dinucleotide phosphate - reduced + Trans-3-cis-5-dodecenoyl-[acyl-carrier protein] => Cis-dodec-5-enoyl-[acyl-carrier protein] (n-C12:1) + Nicotinamide adenine dinucleotide phosphate | cytosol | 1.3.1.10 | WP_058505609.1 or WP_083503816.1 | -
Enoyl-[acyl-carrier-protein] reductase (NADPH) (n-C8:0) | H+ + Nicotinamide adenine dinucleotide phosphate - reduced + Trans-Oct-2-enoyl-[acyl-carrier protein] => Nicotinamide adenine dinucleotide phosphate + Octanoyl-ACP (n-C8:0ACP) | cytosol | 2.3.1.86 | WP_058505609.1 or WP_083503816.1 | -
Enoyl-[acyl-carrier-protein] reductase (NADPH) (n-C6:0) | H+ + Nicotinamide adenine dinucleotide phosphate - reduced + Trans-Hex-2-enoyl-[acyl-carrier protein] => Hexanoyl-ACP (n-C6:0ACP) + Nicotinamide adenine dinucleotide phosphate | cytosol | 2.3.1.86 | WP_058505609.1 or WP_083503816.1 | -
Enoyl-[acyl-carrier-protein] reductase (NADPH) (n-C4:0) | But-2-enoyl-[acyl-carrier protein] + H+ + Nicotinamide adenine dinucleotide phosphate - reduced => Butyryl-ACP (n-C4:0ACP) + Nicotinamide adenine dinucleotide phosphate | cytosol | 2.3.1.86 | WP_058505609.1 or WP_083503816.1 | -
D-alanine-D-alanine ligase (reversible) | 2 D-Alanine + ATP <=> ADP + D-Alanyl-D-alanine + H+ + Phosphate | cytosol | 6.3.2.4 | WP_058505800.1 | -
UDP-N-acetylmuramoyl-L-alanyl-D-glutamyl-meso-2,6-diaminopimeloyl-D-alanyl-D-alanine synthetase | D-Alanyl-D-alanine + ATP + UDP-N-acetylmuramoyl-L-alanyl-D-gamma-glutamyl-meso-2,6-diaminopimelate => ADP + H+ + Phosphate + UDP-N-acetylmuramoyl-L-alanyl-D-glutamyl-meso-2,6-diaminopimeloyl-D-alanyl-D-alanine | cytosol | 6.3.2.10 | WP_058505794.1 | -
Phospho-N-acetylmuramoyl-pentapeptide-transferase (meso-2,6-diaminopimelate) | Undecaprenyl phosphate + UDP-N-acetylmuramoyl-L-alanyl-D-glutamyl-meso-2,6-diaminopimeloyl-D-alanyl-D-alanine => Undecaprenyl-diphospho-N-acetylmuramoyl-L-alanyl-D-glutamyl-meso-2,6-diaminopimeloyl-D-alanyl-D-alanine + UMP | cytosol | 2.7.8.13 | WP_058505795.1 | -
UDP-N-acetylglucosamine-N-acetylmuramyl-(pentapeptide)pyrophosphoryl-undecaprenol N-acetylglucosamine transferase | UDP-N-acetyl-D-glucosamine + Undecaprenyl-diphospho-N-acetylmuramoyl-L-alanyl-D-glutamyl-meso-2,6-diaminopimeloyl-D-alanyl-D-alanine => H+ + Undecaprenyl-diphospho-N-acetylmuramoyl-(N-acetylglucosamine)-L-ala-D-glu-meso-2,6-diaminopimeloyl-D-ala-D-ala + UDP | cytosol | 2.4.1.227 | WP_058503976.1 | -
Fatty-acid-CoA ligase (decanoate transport via vectoral Co-A coupling) | ATP [cytosol] + Coenzyme A [cytosol] + Decanoate (n-C10:0) [periplasm] + H+ [periplasm] => AMP [cytosol] + Decanoyl-CoA (n-C10:0CoA) [cytosol] + H+ [cytosol] + Diphosphate [cytosol] | several | - | WP_058504649.1 | -
Fatty-acid-CoA ligase (dodecanoate transport via vectoral Co-A coupling) | ATP [cytosol] + Coenzyme A [cytosol] + Dodecanoate (n-C12:0) [periplasm] + H+ [periplasm] => AMP [cytosol] + Dodecanoyl-CoA (n-C12:0CoA) [cytosol] + H+ [cytosol] + Diphosphate [cytosol] | several | - | WP_058504649.1 | -
Fatty-acid-CoA ligase (tetradecanoate transport via vectoral Co-A coupling) | ATP [cytosol] + Coenzyme A [cytosol] + H+ [periplasm] + Tetradecanoate (n-C14:0) [periplasm] => AMP [cytosol] + H+ [cytosol] + Diphosphate [cytosol] + Tetradecanoyl-CoA (n-C14:0CoA) [cytosol] | several | - | WP_058504649.1 | -
Fatty-acid-CoA thioesterase (tetradecanoate) | H2O + Tetradecanoyl-CoA (n-C14:0CoA) => Coenzyme A + H+ + Tetradecanoate (n-C14:0) | cytosol | 3.1.2.2 | WP_058505043.1 | -
Fatty-acid-CoA ligase (tetradecenoate transport via vectoral Co-A coupling) | ATP [cytosol] + Coenzyme A [cytosol] + H+ [periplasm] + Tetradecenoate (n-C14:1) [periplasm] => AMP [cytosol] + H+ [cytosol] + Diphosphate [cytosol] + Tetradecenoyl-CoA (n-C14:1CoA) [cytosol] | several | - | WP_058504649.1 | -
Fatty-acid-CoA ligase (hexadecanoate transport via vectoral Co-A coupling) | ATP [cytosol] + Coenzyme A [cytosol] + H+ [periplasm] + Hexadecanoate (n-C16:0) [periplasm] => AMP [cytosol] + H+ [cytosol] + Palmitoyl-CoA (n-C16:0CoA) [cytosol] + Diphosphate [cytosol] | several | - | WP_058504649.1 | -
Fatty-acid-CoA thioesterase (hexadecanoate) | H2O + Palmitoyl-CoA (n-C16:0CoA) => Coenzyme A + H+ + Hexadecanoate (n-C16:0) | cytosol | 3.1.2.22 | WP_058505043.1 | -
Fatty-acid-CoA ligase (hexadecenoate transport via vectoral Co-A coupling) | ATP [cytosol] + Coenzyme A [cytosol] + H+ [periplasm] + Hexadecenoate (n-C16:1) [periplasm] => AMP [cytosol] + H+ [cytosol] + Hexadecenoyl-CoA (n-C16:1CoA) [cytosol] + Diphosphate [cytosol] | several | - | WP_058504649.1 | -
Fatty-acid-CoA thioesterase (hexadecenoate) | H2O + Hexadecenoyl-CoA (n-C16:1CoA) => Coenzyme A + H+ + Hexadecenoate (n-C16:1) | cytosol | - | WP_058505043.1 | -
Fatty-acid-CoA ligase (octadecanoate transport via vectoral Co-A coupling) | ATP [cytosol] + Coenzyme A [cytosol] + H+ [periplasm] + Octadecanoate (n-C18:0) [periplasm] => AMP [cytosol] + H+ [cytosol] + Diphosphate [cytosol] + Stearoyl-CoA (n-C18:0CoA) [cytosol] | several | - | WP_058504649.1 | -
Fatty-acid-CoA ligase (octadecenoate transport via vectoral Co-A coupling) | ATP [cytosol] + Coenzyme A [cytosol] + H+ [periplasm] + Octadecenoate (n-C18:1) [periplasm] => AMP [cytosol] + H+ [cytosol] + Octadecenoyl-CoA (n-C18:1CoA) [cytosol] + Diphosphate [cytosol] | several | - | WP_058504649.1 | -
Fatty-acid-CoA ligase (hexanoate transport via vectoral Co-A coupling) | ATP [cytosol] + Coenzyme A [cytosol] + H+ [periplasm] + Hexanoate (n-C6:0) [periplasm] => AMP [cytosol] + H+ [cytosol] + Hexanoyl-CoA (n-C6:0CoA) [cytosol] + Diphosphate [cytosol] | several | - | WP_058504649.1 | -
Fatty-acid-CoA ligase (octanoate transport via vectoral Co-A coupling) | ATP [cytosol] + Coenzyme A [cytosol] + H+ [periplasm] + Octanoate (n-C8:0) [periplasm] => AMP [cytosol] + H+ [cytosol] + Octanoyl-CoA (n-C8:0CoA) [cytosol] + Diphosphate [cytosol] | several | - | WP_058504649.1 | -
Glucosamine-1-phosphate N-acetyltransferase | Acetyl-CoA + D-Glucosamine 1-phosphate => N-Acetyl-D-glucosamine 1-phosphate + Coenzyme A + H+ | cytosol | 2.3.1.157 | WP_058504586.1 | -
UDP-N-acetylglucosamine diphosphorylase | N-Acetyl-D-glucosamine 1-phosphate + H+ + UTP => Diphosphate + UDP-N-acetyl-D-glucosamine | cytosol | 2.7.7.23 | WP_058504586.1 | -
UDP-N-acetylglucosamine 1-carboxyvinyltransferase | Phosphoenolpyruvate + UDP-N-acetyl-D-glucosamine => Phosphate + UDP-N-acetyl-3-O-(1-carboxyvinyl)-D-glucosamine | cytosol | 2.5.1.7 | WP_058503117.1 | -
UDP-N-acetylenolpyruvoylglucosamine reductase | H+ + Nicotinamide adenine dinucleotide phosphate - reduced + UDP-N-acetyl-3-O-(1-carboxyvinyl)-D-glucosamine => Nicotinamide adenine dinucleotide phosphate + UDP-N-acetylmuramate | cytosol | 1.3.1.98 | WP_058505799.1 | -
UDP-N-acetylmuramoyl-L-alanine synthetase | L-Alanine + ATP + UDP-N-acetylmuramate => ADP + H+ + Phosphate + UDP-N-acetylmuramoyl-L-alanine | cytosol | 6.3.2.8 | WP_058505798.1 | -
UDP-N-acetylmuramoyl-L-alanyl-D-glutamate synthetase | ATP + D-Glutamate + UDP-N-acetylmuramoyl-L-alanine => ADP + H+ + Phosphate + UDP-N-acetylmuramoyl-L-alanyl-D-glutamate | cytosol | 6.3.2.9 | WP_058505796.1 | -
UDP-N-acetylmuramoyl-L-alanyl-D-glutamyl-meso-2,6-diaminopimelate synthetase | Meso-2,6-Diaminoheptanedioate + ATP + UDP-N-acetylmuramoyl-L-alanyl-D-glutamate => ADP + H+ + Phosphate + UDP-N-acetylmuramoyl-L-alanyl-D-gamma-glutamyl-meso-2,6-diaminopimelate | cytosol | 6.3.2.13 | WP_058503199.1 | -
Alpha-D-glucose cytidylyltransferase | CTP + D-Glucose 1-phosphate + H+ <=> Diphosphate + CDP-glucose | cytosol | 2.7.7.33 | WP_058504419.1 | -
CDP glucose 4 6 dehydratase | CDP-glucose => H2O + CDP-4-dehydro-6-deoxy-D-glucose | cytosol | 4.2.1.45 | - | -
CDP 4 dehydro 6 deoxyglucose reductase | H+ + Nicotinamide adenine dinucleotide - reduced + CDP-4-dehydro-6-deoxy-D-glucose => H2O + Nicotinamide adenine dinucleotide + CDP-4-dehydro-3-6-dideoxy-D-glucose | cytosol | - | - | -
CDP abequose synthase | H+ + Nicotinamide adenine dinucleotide - reduced + CDP-4-dehydro-3-6-dideoxy-D-glucose => Nicotinamide adenine dinucleotide + CDP-abequose | cytosol | - | - | -
Abequosyl transferase | CDP-abequose + Undecaprenyl diphosphate galactose-rhamnose-mannose => CDP + H+ + Undecaprenyl diphosphate galactose-rhamnose-mannose-abequose | cytosol | - | - | -
O-antigen Acetyl-Transferase | Acetyl-CoA + Undecaprenyl diphosphate galactose-rhamnose-mannose-abequose => Coenzyme A + Undecaprenyl diphosphate galactose-rhamnose-mannose-abequose-acetyl | cytosol | - | - | -
Glucose-1-phosphate thymidylyltransferase | DTTP + D-Glucose 1-phosphate + H+ => DTDPglucose + Diphosphate | cytosol | 2.7.7.24 | WP_058503387.1 or WP_058504419.1 | -
DTDPglucose 4,6-dehydratase | DTDPglucose => DTDP-4-dehydro-6-deoxy-D-glucose + H2O | cytosol | 4.2.1.46 | WP_058503111.1 or WP_058503388.1 or WP_058504467.1 | -
DTDP-4-dehydrorhamnose 3,5-epimerase | DTDP-4-dehydro-6-deoxy-D-glucose => DTDP-4-dehydro-6-deoxy-L-mannose | cytosol | 5.1.3.13 | WP_058503934.1 | -
DTDP-4-dehydrorhamnose reductase | DTDP-4-dehydro-6-deoxy-L-mannose + H+ + Nicotinamide adenine dinucleotide phosphate - reduced => DTDP-L-rhamnose + Nicotinamide adenine dinucleotide phosphate | cytosol | 1.1.1.133 | WP_058503933.1 | -
Rhamnosyl transferase | DTDP-L-rhamnose + Undecaprenyl diphosphate galactose => DTDP + H+ + Undecaprenyl diphosphate galactose-rhamnose | cytosol | - | - | -
Mannosyl transferase | GDP-D-mannose + Undecaprenyl diphosphate galactose-rhamnose => GDP + H+ + Undecaprenyl diphosphate galactose-rhamnose-mannose | cytosol | - | - | -
UTP-glucose-1-phosphate uridylyltransferase (irreversible) | D-Glucose 1-phosphate + H+ + UTP => Diphosphate + UDPglucose | cytosol | 2.7.7.9 | WP_083503733.1 | -
UDPglucose 6-dehydrogenase | H2O + 2 Nicotinamide adenine dinucleotide + UDPglucose => 3 H+ + 2 Nicotinamide adenine dinucleotide - reduced + UDP-D-glucuronate | cytosol | 1.1.1.22 | WP_083503734.1 | -
Glutamine-fructose-6-phosphate transaminase | D-Fructose 6-phosphate + L-Glutamine => D-Glucosamine 6-phosphate + L-Glutamate | cytosol | 2.6.1.16 | WP_058505045.1 | -
Phosphoglucosamine mutase | D-Glucosamine 1-phosphate <=> D-Glucosamine 6-phosphate | cytosol | 5.4.2.10 | WP_058505712.1 | -
Glutamate racemase | D-Glutamate <=> L-Glutamate | cytosol | 5.1.1.3 | WP_058505618.1 | -
Myo-inositol 1-phosphatase | H2O + 1D-myo-Inositol 1-phosphate => Myo-Inositol + Phosphate | cytosol | 3.1.3.25 | WP_058503209.1 | -
Undecaprenyl-diphosphatase | H2O + Undecaprenyl diphosphate => H+ + Phosphate + Undecaprenyl phosphate | cytosol | - | WP_058504566.1 | -
Undecaprenol-phosphate galactosephosphotransferase | 2 H+ + Undecaprenyl phosphate + UDPgalactose => UMP + Undecaprenyl diphosphate galactose | cytosol | - | - | -
GDP-mannose phyrophosphatase | GDP-D-mannose + H2O => GMP + 2 H+ + D-Mannose 1-phosphate | cytosol | 3.6.1.21 | - | -
Mannose-1-phosphate guanylyltransferase (GDP) | GDP + H+ + D-Mannose 1-phosphate => GDP-D-mannose + Phosphate | cytosol | 2.7.7.22 | WP_058503372.1 or WP_058503930.1 | -

Genes: WP_058503449.1, WP_058504280.1, WP_058505783.1, WP_058505784.1, WP_058503733.1, WP_058504282.1, WP_058505294.1, WP_058504973.1, WP_058505395.1, WP_058504281.1, WP_058505800.1, WP_058505609.1, WP_083503816.1, WP_058505043.1, WP_058504649.1, WP_058504586.1, WP_058504419.1, WP_058503387.1, WP_083503733.1, WP_058505045.1, WP_058505618.1, WP_058503372.1, WP_058503930.1, WP_058503209.1, WP_058505795.1, WP_058505712.1, WP_058503934.1, WP_058503933.1, WP_058503111.1, WP_058503388.1, WP_058504467.1, WP_058503199.1, WP_058503117.1, WP_058503976.1, WP_058505796.1, WP_058505798.1, WP_058505799.1, WP_058504566.1, WP_083503734.1, WP_058505794.1